2153354.10 (emmamglass/ProbioticsAndWomensHealth): Pantothenate and CoA biosynthesis
Organism: Klebsiella huaxiensis
15 reactions and 30 genes.
The model file names no subsystems; reactions are grouped by the subsystem or pathway that their identifiers have in BiGG, VMH, KEGG or MetaCyc, so a group may be only a fragment of its pathway.
Identifiers like klw:DA718_10415 are KEGG genes, often of other species, which seem to stand in for this genome's matching genes.

reaction | equation | compartment | EC | gene rule | PMID
(R)-Pantoate:NADP+ 2-oxidoreductase | Pantoate + NADP <=> NADPH + H+ + 2-Dehydropantoate | cytosol | 1.1.1.169 | klw:DA718_10415 or klw:DA718_07280 or sdz:Asd1617_00381 or klw:DA718_22245 | -
3-CH3-2-OXOBUTANOATE-OH-CH3-XFER-RXN | 5-10-Methylenetetrahydrofolate + H2O + 3-Methyl-2-oxobutanoate <=> 2-Dehydropantoate + Tetrahydrofolate | cytosol | 2.1.2.11 | klw:DA718_23505 or klw:DA718_15635 | -
Acetolactate Synthase | 2 Pyruvate + H+ => ALCTT + CO2 | cytosol | 2.2.1.6 | klw:DA718_00435 or klw:DA718_23840 or klw:DA718_23835 or klw:DA718_28585 or rub:GBA63_11955 or klw:DA718_28590 or klw:DA718_00430 or msa:Mycsm_04004 | -
2,3-Dihydroxy-3-Methylbutanoate:Nadp+ Oxidoreductase (Isomerizing) | NADPH + H+ + ALCTT <=> NADP + 2,3-Dihydroxy-isovalerate | cytosol | 1.1.1.86 | klw:DA718_28555 | -
2,3-Dihydroxy-3-methylbutanoate hydro-lyase | 2,3-Dihydroxy-isovalerate => H2O + 3-Methyl-2-oxobutanoate | cytosol | 4.2.1.9 | klw:DA718_10645 or klw:DA718_28575 or klw:DA718_02110 | -
ATP:pantothenate 4'-phosphotransferase | Pantetheine + ATP <=> Phosphopantetheine + ADP + H+ | cytosol | 2.7.1.33, 2.7.1.34 | klw:DA718_27935 | -
[Acyl-carrier-protein] 4'-pantetheine-phosphohydrolase | ACP + H2O <=> apo-ACP + Phosphopantetheine + 2 H+ | cytosol | 3.1.4.14 | klw:DA718_22360 | -
Dephospho-CoA nucleotidohydrolase | H2O + Dephospho-CoA <=> AMP + 2 H+ + Phosphopantetheine | cytosol | 3.6.1.9 | klw:DA718_05785 | -
Pantetheine-Phosphate Adenylyltransferase | ATP + Phosphopantetheine => PPi + Dephospho-CoA | cytosol | 2.7.7.3 | kox:KOX_05925 | -
Dephospho-Coa Kinase | ATP + Dephospho-CoA => ADP + CoA + H+ | cytosol | 2.7.1.24 | klw:DA718_23720 or asu:Asuc_0609 | -
CoA:apo-[acyl-carrier-protein] pantetheinephosphotransferase | CoA + apo-ACP <=> Adenosine 3-5-bisphosphate + ACP | cytosol | 2.7.8.-, 2.7.8.7 | ahg:AHOG_18560 or acti:UA75_21480 or klw:DA718_07260 or orb:IPMB12_02670 or nci:NCTC10296_00707 | -
ATP:pantothenate 4'-phosphotransferase | ATP + PAN <=> 4-phosphopantothenate + ADP + H+ | cytosol | 2.7.1.33 | klw:DA718_27935 | -
(R)-4'-Phosphopantothenate:L-Cysteine Ligase | 4-phosphopantothenate + CTP + L-Cysteine => PPi + CMP + 2 H+ + (R)-4'-Phosphopantothenoyl-L-cysteine | cytosol | 6.3.2.5 | klw:DA718_00760 | -
ATP:pantothenate 4'-phosphotransferase | N-Pantothenoylcysteine + ATP <=> (R)-4'-Phosphopantothenoyl-L-cysteine + ADP + H+ | cytosol | 2.7.1.33 | klw:DA718_27935 | -
N-[(R)-4'-Phosphopantothenoyl]-L-cysteine carboxy-lyase | (R)-4'-Phosphopantothenoyl-L-cysteine + H+ => CO2 + Phosphopantetheine | cytosol | 4.1.1.36 | klw:DA718_00760 | -